One subsystem of EMBL GEMs Pseudomonas resinovorans NBRC 106553, a genome-scale metabolic model of Pseudomonas resinovorans NBRC 106553: 185 reactions and 176 genes (part 2 of 2).
The model file names no subsystems; reactions are grouped by the subsystem or pathway that their identifiers have in BiGG, VMH, KEGG or MetaCyc, so a group may be only a fragment of its pathway.

104. Oxaloacetate transport via proton symport 2 H  periplasm
   2 H+ [periplasm] + Oxaloacetate [periplasm] -> 2 H+ [cytosol] + Oxaloacetate [cytosol]
   Genes: WP_016490714.1 or WP_041770231.1

105. Orotate transport via proton symport (2 H) (periplasm)
   2 H+ [periplasm] + Orotate [periplasm] -> 2 H+ [cytosol] + Orotate [cytosol]
   Genes: WP_016490714.1

106. Oxalate:Formate antiporter (periplasm)
   Formate [cytosol] + Oxalate [periplasm] <-> Oxalate [cytosol] + Formate [periplasm]
   Genes: WP_016492733.1

107. Phosphatidate transport via ABC system (n-C12:0, periplasm)
   ATP [cytosol] + H2O [cytosol] + 1,2-didodecanoyl-sn-glycerol 3-phosphate [cytosol] -> ADP [cytosol] + H+ [cytosol] + Phosphate [cytosol] + 1,2-didodecanoyl-sn-glycerol 3-phosphate [periplasm]
   Genes: WP_016491700.1 or WP_016493672.1

108. Phosphatidate transport via ABC system (n-C14:0, periplasm)
   ATP [cytosol] + H2O [cytosol] + 1,2-ditetradecanoyl-sn-glycerol 3-phosphate [cytosol] -> ADP [cytosol] + H+ [cytosol] + Phosphate [cytosol] + 1,2-ditetradecanoyl-sn-glycerol 3-phosphate [periplasm]
   Genes: WP_016491700.1 or WP_016493672.1

109. Phosphatidate transport via ABC system (n-C14:1, periplasm)
   ATP [cytosol] + H2O [cytosol] + 1,2-ditetradec-7-enoyl-sn-glycerol 3-phosphate [cytosol] -> ADP [cytosol] + H+ [cytosol] + Phosphate [cytosol] + 1,2-ditetradec-7-enoyl-sn-glycerol 3-phosphate [periplasm]
   Genes: WP_016491700.1 or WP_016493672.1

110. Phosphatidate transport via ABC system (n-C16:0, periplasm)
   ATP [cytosol] + H2O [cytosol] + 1,2-dihexadecanoyl-sn-glycerol 3-phosphate [cytosol] -> ADP [cytosol] + H+ [cytosol] + Phosphate [cytosol] + 1,2-dihexadecanoyl-sn-glycerol 3-phosphate [periplasm]
   Genes: WP_016491700.1 or WP_016493672.1

111. Phosphatidate transport via ABC system (n-C16:1, periplasm)
   ATP [cytosol] + H2O [cytosol] + 1,2-dihexadec-9-enoyl-sn-glycerol 3-phosphate [cytosol] -> ADP [cytosol] + H+ [cytosol] + Phosphate [cytosol] + 1,2-dihexadec-9-enoyl-sn-glycerol 3-phosphate [periplasm]
   Genes: WP_016491700.1 or WP_016493672.1

112. Phosphatidate transport via ABC system (n-C18:0, periplasm)
   ATP [cytosol] + H2O [cytosol] + 1,2-dioctadecanoyl-sn-glycerol 3-phosphate [cytosol] -> ADP [cytosol] + H+ [cytosol] + Phosphate [cytosol] + 1,2-dioctadecanoyl-sn-glycerol 3-phosphate [periplasm]
   Genes: WP_016491700.1 or WP_016493672.1

113. Phosphatidate transport via ABC system (n-C18:1, periplasm)
   ATP [cytosol] + H2O [cytosol] + 1,2-dioctadec-11-enoyl-sn-glycerol 3-phosphate [cytosol] -> ADP [cytosol] + H+ [cytosol] + Phosphate [cytosol] + 1,2-dioctadec-11-enoyl-sn-glycerol 3-phosphate [periplasm]
   Genes: WP_016491700.1 or WP_016493672.1

114. Phenylacetic acid transport via sodium symport MSF
   Sodium [periplasm] + Phenylacetic acid [periplasm] <-> Sodium [cytosol] + Phenylacetic acid [cytosol]
   Genes: WP_016493155.1

115. Phosphatidylethanolamine transport via ABC system (n-C12:0, periplasm)
   ATP [cytosol] + H2O [cytosol] + Phosphatidylethanolamine (didodecanoyl, n-C12:0) [cytosol] -> ADP [cytosol] + H+ [cytosol] + Phosphate [cytosol] + Phosphatidylethanolamine (didodecanoyl, n-C12:0) [periplasm]
   Genes: WP_016491700.1 or WP_016493672.1 or WP_016495081.1

116. Phosphatidylethanolamine transport via ABC system (n-C14:0, periplasm)
   ATP [cytosol] + H2O [cytosol] + Phosphatidylethanolamine (ditetradecanoyl, n-C14:0) [cytosol] -> ADP [cytosol] + H+ [cytosol] + Phosphate [cytosol] + Phosphatidylethanolamine (ditetradecanoyl, n-C14:0) [periplasm]
   Genes: WP_016491700.1 or WP_016493672.1

117. Phosphatidylethanolamine transport via ABC system (n-C14:1, periplasm)
   ATP [cytosol] + H2O [cytosol] + Phosphatidylethanolamine (ditetradec-7-enoyl, n-C14:1) [cytosol] -> ADP [cytosol] + H+ [cytosol] + Phosphate [cytosol] + Phosphatidylethanolamine (ditetradec-7-enoyl, n-C14:1) [periplasm]
   Genes: WP_016491700.1 or WP_016493672.1

118. Phosphatidylethanolamine transport via ABC system (n-C16:0, periplasm)
   ATP [cytosol] + H2O [cytosol] + Phosphatidylethanolamine (dihexadecanoyl, n-C16:0) [cytosol] -> ADP [cytosol] + H+ [cytosol] + Phosphate [cytosol] + Phosphatidylethanolamine (dihexadecanoyl, n-C16:0) [periplasm]
   Genes: WP_016491700.1 or WP_016493672.1 or WP_016495081.1

119. Phosphatidylethanolamine transport via ABC system (n-C16:1, periplasm)
   ATP [cytosol] + H2O [cytosol] + Phosphatidylethanolamine (dihexadec-9enoyl, n-C16:1) [cytosol] -> ADP [cytosol] + H+ [cytosol] + Phosphate [cytosol] + Phosphatidylethanolamine (dihexadec-9enoyl, n-C16:1) [periplasm]
   Genes: WP_016491700.1 or WP_016493672.1 or WP_016495081.1

120. Phosphatidylethanolamine transport via ABC system (n-C18:0, periplasm)
   ATP [cytosol] + H2O [cytosol] + Phosphatidylethanolamine (dioctadecanoyl, n-C18:0) [cytosol] -> ADP [cytosol] + H+ [cytosol] + Phosphate [cytosol] + Phosphatidylethanolamine (dioctadecanoyl, n-C18:0) [periplasm]
   Genes: WP_016491700.1 or WP_016493672.1 or WP_016495081.1

121. Phosphatidylethanolamine transport via ABC system (n-C18:1, periplasm)
   ATP [cytosol] + H2O [cytosol] + Phosphatidylethanolamine (dioctadec-11-enoyl, n-C18:1) [cytosol] -> ADP [cytosol] + H+ [cytosol] + Phosphate [cytosol] + Phosphatidylethanolamine (dioctadec-11-enoyl, n-C18:1) [periplasm]
   Genes: WP_016491700.1 or WP_016493672.1 or WP_016495081.1

122. Phosphatidylglycerol transport via ABC system (n-C12:0, periplasm)
   ATP [cytosol] + H2O [cytosol] + Phosphatidylglycerol (didodecanoyl, n-C12:0) [cytosol] -> ADP [cytosol] + H+ [cytosol] + Phosphate [cytosol] + Phosphatidylglycerol (didodecanoyl, n-C12:0) [periplasm]
   Genes: WP_016491700.1 or WP_016493672.1

123. Phosphatidylglycerol transport via ABC system (n-C14:0, periplasm)
   ATP [cytosol] + H2O [cytosol] + Phosphatidylglycerol (ditetradecanoyl, n-C14:0) [cytosol] -> ADP [cytosol] + H+ [cytosol] + Phosphate [cytosol] + Phosphatidylglycerol (ditetradecanoyl, n-C14:0) [periplasm]
   Genes: WP_016491700.1 or WP_016493672.1

124. Phosphatidylglycerol transport via ABC system (n-C14:1, periplasm)
   ATP [cytosol] + H2O [cytosol] + Phosphatidylglycerol (ditetradec-7-enoyl, n-C14:1) [cytosol] -> ADP [cytosol] + H+ [cytosol] + Phosphate [cytosol] + Phosphatidylglycerol (ditetradec-7-enoyl, n-C14:1) [periplasm]
   Genes: WP_016491700.1 or WP_016493672.1

125. Phosphatidylglycerol transport via ABC system (n-C16:0, periplasm)
   ATP [cytosol] + H2O [cytosol] + Phosphatidylglycerol (dihexadecanoyl, n-C16:0) [cytosol] -> ADP [cytosol] + H+ [cytosol] + Phosphate [cytosol] + Phosphatidylglycerol (dihexadecanoyl, n-C16:0) [periplasm]
   Genes: WP_016491700.1 or WP_016493672.1

126. Phosphatidylglycerol transport via ABC system (n-C16:1, periplasm)
   ATP [cytosol] + H2O [cytosol] + Phosphatidylglycerol (dihexadec-9-enoyl, n-C16:1) [cytosol] -> ADP [cytosol] + H+ [cytosol] + Phosphate [cytosol] + Phosphatidylglycerol (dihexadec-9-enoyl, n-C16:1) [periplasm]
   Genes: WP_016491700.1 or WP_016493672.1

127. Phosphatidylglycerol transport via ABC system (n-C18:0, periplasm)
   ATP [cytosol] + H2O [cytosol] + Phosphatidylglycerol (dioctadecanoyl, n-C18:0) [cytosol] -> ADP [cytosol] + H+ [cytosol] + Phosphate [cytosol] + Phosphatidylglycerol (dioctadecanoyl, n-C18:0) [periplasm]
   Genes: WP_016491700.1 or WP_016493672.1

128. Phosphatidylglycerol transport via ABC system (n-C18:1, periplasm)
   ATP [cytosol] + H2O [cytosol] + Phosphatidylglycerol (dioctadec-11-enoyl, n-C18:1) [cytosol] -> ADP [cytosol] + H+ [cytosol] + Phosphate [cytosol] + Phosphatidylglycerol (dioctadec-11-enoyl, n-C18:1) [periplasm]
   Genes: WP_016491700.1 or WP_016493672.1

129. Phosphatidylglycerophosphate transport via ABC system (n-C12:0, periplasm)
   ATP [cytosol] + H2O [cytosol] + Phosphatidylglycerophosphate (didodecanoyl, n-C12:0) [cytosol] -> ADP [cytosol] + H+ [cytosol] + Phosphate [cytosol] + Phosphatidylglycerophosphate (didodecanoyl, n-C12:0) [periplasm]
   Genes: WP_016491700.1 or WP_016493672.1 or WP_016495081.1

130. Phosphatidylglycerophosphate transport via ABC system (n-C16:0, periplasm)
   ATP [cytosol] + H2O [cytosol] + Phosphatidylglycerophosphate (dihexadecanoyl, n-C16:0) [cytosol] -> ADP [cytosol] + H+ [cytosol] + Phosphate [cytosol] + Phosphatidylglycerophosphate (dihexadecanoyl, n-C16:0) [periplasm]
   Genes: WP_016491700.1 or WP_016493672.1 or WP_016495081.1

131. Phosphatidylglycerophosphate transport via ABC system (n-C16:1, periplasm)
   ATP [cytosol] + H2O [cytosol] + Phosphatidylglycerophosphate (dihexadec-9-enoyl, n-C16:1) [cytosol] -> ADP [cytosol] + H+ [cytosol] + Phosphate [cytosol] + Phosphatidylglycerophosphate (dihexadec-9-enoyl, n-C16:1) [periplasm]
   Genes: WP_016491700.1 or WP_016493672.1 or WP_016495081.1

132. Phosphatidylglycerophosphate transport via ABC system (n-C18:0, periplasm)
   ATP [cytosol] + H2O [cytosol] + Phosphatidylglycerophosphate (dioctadecanoyl, n-C18:0) [cytosol] -> ADP [cytosol] + H+ [cytosol] + Phosphate [cytosol] + Phosphatidylglycerophosphate (dioctadecanoyl, n-C18:0) [periplasm]
   Genes: WP_016491700.1 or WP_016493672.1 or WP_016495081.1

133. Phosphatidylglycerophosphate transport via ABC system (n-C18:1, periplasm)
   ATP [cytosol] + H2O [cytosol] + Phosphatidylglycerophosphate (dioctadec-11-enoyl, n-C18:1) [cytosol] -> ADP [cytosol] + H+ [cytosol] + Phosphate [cytosol] + Phosphatidylglycerophosphate (dioctadec-11-enoyl, n-C18:1) [periplasm]
   Genes: WP_016491700.1 or WP_016493672.1 or WP_016495081.1

134. L-phenylalanine reversible transport via proton symport (periplasm)
   H+ [periplasm] + L-Phenylalanine [periplasm] <-> H+ [cytosol] + L-Phenylalanine [cytosol]
   Genes: WP_016492058.1 or WP_016493696.1 or WP_041770322.1

135. Phosphate transport in via three Na+ symporter (periplasm)
   3 Sodium [periplasm] + Phosphate [periplasm] -> 3 Sodium [cytosol] + Phosphate [cytosol]
   Genes: WP_016490198.1

136. Na+/Propionate symporter (periplasm)
   Sodium [periplasm] + Propionate (n-C3:0) [periplasm] -> Sodium [cytosol] + Propionate (n-C3:0) [cytosol]
   Genes: WP_016494115.1

137. 3-phenylpropionate transport via proton symport, reversible (periplasm)
   H+ [periplasm] + Phenylpropanoate [periplasm] <-> H+ [cytosol] + Phenylpropanoate [cytosol]
   Genes: WP_016493605.1

138. L-proline transport via ABC system (periplasm)
   ATP [cytosol] + H2O [cytosol] + L-Proline [periplasm] -> ADP [cytosol] + H+ [cytosol] + Phosphate [cytosol] + L-Proline [cytosol]
   Genes: (WP_016493936.1 and WP_016493937.1) or (WP_016490343.1 and WP_016490344.1 and WP_016495168.1) or (WP_016491130.1 and WP_016491131.1 and WP_016491132.1 and WP_016491133.1)

139. L-proline reversible transport via proton symport (periplasm)
   H+ [periplasm] + L-Proline [periplasm] <-> H+ [cytosol] + L-Proline [cytosol]
   Genes: WP_016490384.1 or WP_016495419.1 or WP_041770335.1

140. L-Prolinylglycine (Pro-Gly) transport via ABC system (periplasm)
   ATP [cytosol] + H2O [cytosol] + L-Prolinylglycine [periplasm] -> ADP [cytosol] + H+ [cytosol] + Phosphate [cytosol] + L-Prolinylglycine [cytosol]
   Genes: (WP_016490924.1 and WP_016490925.1 and WP_016490926.1 and WP_016490927.1 and WP_016490934.1) or (WP_016490924.1 and WP_016490925.1 and WP_016490926.1 and WP_016490934.1 and WP_016493549.1)

141. Na+/Proline-L symporter (periplasm)
   Sodium [periplasm] + L-Proline [periplasm] -> Sodium [cytosol] + L-Proline [cytosol]
   Genes: WP_016494115.1

142. Putrescine transport via ABC system (periplasm), EC 3.6.3.31
   ATP [cytosol] + H2O [cytosol] + Putrescine [periplasm] -> ADP [cytosol] + H+ [cytosol] + Phosphate [cytosol] + Putrescine [cytosol]
   Genes: WP_016491341.1 or (WP_016490176.1 and WP_016494584.1 and WP_016494585.1 and WP_016494586.1) or (WP_016490178.1 and WP_016490179.1 and WP_016490180.1 and WP_041770482.1) or (WP_016490178.1 and WP_016490179.1 and WP_016490180.1 and WP_041770483.1) or (WP_016490264.1 and WP_016490457.1 and WP_016490460.1 and WP_016492291.1) or (WP_016490264.1 and WP_016490457.1 and WP_016492291.1 and WP_016492292.1) or (WP_016490460.1 and WP_016492178.1 and WP_016494457.1 and WP_016494458.1) or (WP_016490490.1 and WP_016490491.1 and WP_016490492.1 and WP_016490493.1) or (WP_016491809.1 and WP_016494584.1 and WP_016494585.1 and WP_016494586.1) or (WP_016492177.1 and WP_016492178.1 and WP_016494457.1 and WP_016494458.1) or (WP_016492178.1 and WP_016494456.1 and WP_016494457.1 and WP_016494458.1) or (WP_016494455.1 and WP_016494456.1 and WP_016494457.1 and WP_016494458.1)

143. Putrescine/ornithine antiporter (periplasm)
   Ornithine [cytosol] + Putrescine [periplasm] <-> Putrescine [cytosol] + Ornithine [periplasm]
   Genes: WP_016493735.1

144. Arginine/ornithine antiporter (periplasm)
   Ornithine [cytosol] + L-Arginine [periplasm] <-> L-Arginine [cytosol] + Ornithine [periplasm]
   Genes: WP_041770462.1

145. Arginine/agmatine antiport (periplasm)
   Agmatine [cytosol] + L-Arginine [periplasm] <-> L-Arginine [cytosol] + Agmatine [periplasm]
   Genes: WP_041770336.1

146. L-arginine transport out via proton antiport (cytoplasm to periplasm)
   L-Arginine [cytosol] + H+ [periplasm] -> H+ [cytosol] + L-Arginine [periplasm]
   Genes: WP_016494541.1

147. L-arginine transport via ABC system (periplasm), EC 3.6.3.21
   ATP [cytosol] + H2O [cytosol] + L-Arginine [periplasm] -> ADP [cytosol] + L-Arginine [cytosol] + H+ [cytosol] + Phosphate [cytosol]
   Genes: (WP_016491642.1 and WP_016495154.1) or (WP_016491130.1 and WP_016491131.1 and WP_016491132.1 and WP_016491133.1) or (WP_016494109.1 and WP_016494111.1 and WP_016494112.1 and WP_016494113.1)

148. Ornithine transport via ABC system (periplasm), EC 3.6.3.21
   ATP [cytosol] + H2O [cytosol] + Ornithine [periplasm] -> ADP [cytosol] + H+ [cytosol] + Ornithine [cytosol] + Phosphate [cytosol]
   Genes: WP_016494109.1 and WP_016494111.1 and WP_016494112.1 and WP_016494113.1

149. Putrescine transport in via proton symport
   H+ [periplasm] + Putrescine [periplasm] -> H+ [cytosol] + Putrescine [cytosol]
   Genes: WP_016490262.1 or WP_016493735.1

150. P XYLtpp
   P-methyltoluene [periplasm] <-> P-methyltoluene [cytosol]

151. Salmochelin S4 transport via ABC system periplasm
   ATP [cytosol] + H2O [cytosol] + Salmochelin-S4 [cytosol] -> ADP [cytosol] + H+ [cytosol] + Phosphate [cytosol] + Salmochelin-S4 [periplasm]

152. L-serine via sodium symport (periplasm)
   Sodium [periplasm] + L-Serine [periplasm] -> Sodium [cytosol] + L-Serine [cytosol]
   Genes: WP_016495260.1

153. Shikimate transport in via proton symport (periplasm)
   H+ [periplasm] + Shikimate [periplasm] -> H+ [cytosol] + Shikimate [cytosol]
   Genes: WP_016493755.1

154. Succinate transport via proton symport (2 H) (periplasm)
   2 H+ [periplasm] + Succinate [periplasm] -> 2 H+ [cytosol] + Succinate [cytosol]
   Genes: WP_016490714.1 or WP_016491739.1

155. Sulfoacetate transport via ABC system (periplasm)
   ATP [cytosol] + H2O [cytosol] + Sulfoacetate [periplasm] -> ADP [cytosol] + H+ [cytosol] + Phosphate [cytosol] + Sulfoacetate [cytosol]
   Genes: (WP_016490122.1 and WP_016490123.1 and WP_016494171.1) or (WP_016490122.1 and WP_016490150.1 and WP_016494171.1)

156. D Tartrate facilitated transport periplasm
   D-tartrate [periplasm] <-> D-tartrate [cytosol]

157. Taurine transport via ABC system (periplasm), EC 3.6.3.36
   ATP [cytosol] + H2O [cytosol] + Taurine [periplasm] -> ADP [cytosol] + H+ [cytosol] + Phosphate [cytosol] + Taurine [cytosol]
   Genes: (WP_016490151.1 and WP_016494170.1 and WP_041770083.1) or (WP_016490156.1 and WP_016490157.1 and WP_016490158.1) or (WP_016490163.1 and WP_016490165.1 and WP_016490166.1) or (WP_016494170.1 and WP_016494171.1 and WP_041770083.1) or (WP_016494170.1 and WP_041770083.1 and WP_081663920.1)

158. Thiamine transport via ABC system (periplasm)
   ATP [cytosol] + H2O [cytosol] + Thiamin [periplasm] -> ADP [cytosol] + H+ [cytosol] + Phosphate [cytosol] + Thiamin [cytosol]

159. L-tryptophan reversible transport via proton symport (periplasm)
   H+ [periplasm] + L-Tryptophan [periplasm] <-> H+ [cytosol] + L-Tryptophan [cytosol]
   Genes: WP_016492058.1

160. L-tyrosine reversible transport via proton symport (periplasm)
   H+ [periplasm] + L-Tyrosine [periplasm] <-> H+ [cytosol] + L-Tyrosine [cytosol]
   Genes: WP_016492058.1 or WP_016492925.1 or WP_016493696.1 or WP_041770322.1

161. UHBZ1t LPAREN pp RPAREN
   H+ [periplasm] + 4-Hydroxybenzoate [periplasm] <-> 4-Hydroxybenzoate [cytosol] + H+ [cytosol]
   Genes: WP_016492974.1

162. Urea transport via facilitate diffusion (periplasm)
   Urea [periplasm] <-> Urea [cytosol]
   Genes: WP_016491839.1

163. L-valine transport via ABC system (periplasm)
   ATP [cytosol] + H2O [cytosol] + L-Valine [periplasm] -> ADP [cytosol] + H+ [cytosol] + Phosphate [cytosol] + L-Valine [cytosol]
   Genes: (WP_016491130.1 and WP_016491131.1 and WP_016491132.1 and WP_016491133.1) or (WP_016491402.1 and WP_016491403.1 and WP_016491404.1 and WP_016491405.1 and WP_016502302.1) or (WP_016491632.1 and WP_016491633.1 and WP_016491634.1 and WP_016491635.1 and WP_016491636.1) or (WP_016495004.1 and WP_016495005.1 and WP_016495006.1 and WP_016495007.1 and WP_016495008.1)

164. L-valine reversible transport via proton symport (periplasm)
   H+ [periplasm] + L-Valine [periplasm] <-> H+ [cytosol] + L-Valine [cytosol]
   Genes: WP_041770209.1

165. Vanillateproton symport transport
   H+ [periplasm] + Vanillate [periplasm] <-> H+ [cytosol] + Vanillate [cytosol]
   Genes: WP_041770451.1

166. Vanillinproton symport transport
   H+ [periplasm] + Vanillin [periplasm] <-> H+ [cytosol] + Vanillin [cytosol]
   Genes: WP_041770451.1

167. Xanthine transport in via proton symport (periplasm)
   H+ [periplasm] + Xanthine [periplasm] -> H+ [cytosol] + Xanthine [cytosol]
   Genes: WP_016490191.1

168. L-xylulose transport in via proton symport (periplasm)
   H+ [periplasm] + L-Xylulose [periplasm] -> H+ [cytosol] + L-Xylulose [cytosol]
   Genes: WP_016490559.1 and WP_016490560.1 and WP_016490561.1

169. Arsenate reversible transport via symport (periplasm)
   H+ [periplasm] + Arsenate [periplasm] <-> Arsenate [cytosol] + H+ [cytosol]

170. Arsenate transporter via sodium antiport (periplasm)
   Arsenate [cytosol] + Sodium [periplasm] -> Sodium [cytosol] + Arsenate [periplasm]
   Genes: WP_016493452.1

171. Lysine/Cadaverine antiporter (periplasm)
   1,5-Diaminopentane [cytosol] + H+ [periplasm] + L-Lysine [periplasm] -> H+ [cytosol] + L-Lysine [cytosol] + 1,5-Diaminopentane [periplasm]

172. L-lysine transport out via proton antiport (cytoplasm to periplasm)
   L-Lysine [cytosol] + H+ [periplasm] -> H+ [cytosol] + L-Lysine [periplasm]
   Genes: WP_016490923.1 or WP_016494541.1

173. L-lysine transport via ABC system (periplasm), EC 3.6.3.21
   ATP [cytosol] + H2O [cytosol] + L-Lysine [periplasm] -> ADP [cytosol] + H+ [cytosol] + L-Lysine [cytosol] + Phosphate [cytosol]
   Genes: (WP_016491642.1 and WP_016495154.1) or (WP_016494109.1 and WP_016494111.1 and WP_016494112.1 and WP_016494113.1) or (WP_016495220.1 and WP_016495221.1 and WP_016495222.1 and WP_016495223.1)

174. L-lysine transport in via proton symport (periplasm)
   H+ [periplasm] + L-Lysine [periplasm] -> H+ [cytosol] + L-Lysine [cytosol]
   Genes: WP_016494653.1

175. L-cysteine uptake via ABC system (periplasm), EC 3.6.3.21
   ATP [cytosol] + H2O [cytosol] + L-Cysteine [periplasm] -> ADP [cytosol] + L-Cysteine [cytosol] + H+ [cytosol] + Phosphate [cytosol]
   Genes: WP_016490140.1 and WP_016490141.1 and WP_016490142.1

176. L-cysteine export via facilitated transport
   L-Cysteine [cytosol] -> L-Cysteine [periplasm]
   Genes: WP_016494906.1 or WP_041770349.1

177. D-arabinose transport via proton symport (periplasm)
   H+ [periplasm] + D Arabinose [periplasm] -> H+ [cytosol] + D Arabinose [cytosol]
   Genes: WP_016491052.1

178. D-arabinose transport via proton antiport (periplasm)
   H+ [periplasm] + D Arabinose [cytosol] -> H+ [cytosol] + D Arabinose [periplasm]
   Genes: WP_016491585.1 or WP_016494019.1

179. Melibiose transport in via symport (periplasm)
   H+ [periplasm] + Melibiose [periplasm] -> H+ [cytosol] + Melibiose [cytosol]

180. Melibiose transport in via antiport (periplasm)
   Melibiose [cytosol] + H+ [periplasm] -> H+ [cytosol] + Melibiose [periplasm]
   Genes: WP_016494019.1

181. Spermidine transport via ABC system (periplasm), EC 3.6.3.31
   ATP [cytosol] + H2O [cytosol] + Spermidine [periplasm] -> ADP [cytosol] + H+ [cytosol] + Phosphate [cytosol] + Spermidine [cytosol]
   Genes: (WP_016490264.1 and WP_016490457.1 and WP_016490460.1 and WP_016492291.1) or (WP_016490264.1 and WP_016490457.1 and WP_016492291.1 and WP_016492292.1) or (WP_016490460.1 and WP_016492178.1 and WP_016494457.1 and WP_016494458.1) or (WP_016490490.1 and WP_016490491.1 and WP_016490492.1 and WP_016490493.1) or (WP_016492177.1 and WP_016492178.1 and WP_016494457.1 and WP_016494458.1) or (WP_016492178.1 and WP_016494456.1 and WP_016494457.1 and WP_016494458.1) or (WP_016494455.1 and WP_016494456.1 and WP_016494457.1 and WP_016494458.1)

182. Spermidine transport out via proton antiport (periplasm)
   Spermidine [cytosol] + H+ [periplasm] -> H+ [cytosol] + Spermidine [periplasm]
   Genes: WP_016491594.1 and WP_016491595.1

183. L-threonine transport via ABC system (periplasm)
   ATP [cytosol] + H2O [cytosol] + L-Threonine [periplasm] -> ADP [cytosol] + H+ [cytosol] + Phosphate [cytosol] + L-Threonine [cytosol]
   Genes: WP_016491632.1 and WP_016491633.1 and WP_016491634.1 and WP_016491635.1 and WP_016491636.1

184. L-threonine efflux transport via proton antiport (periplasm)
   L-Threonine [cytosol] + H+ [periplasm] -> H+ [cytosol] + L-Threonine [periplasm]
   Genes: WP_016494650.1 or WP_041770231.1

185. L-threonine  via sodium symport (periplasm)
   Sodium [periplasm] + L-Threonine [periplasm] -> Sodium [cytosol] + L-Threonine [cytosol]
   Genes: WP_016495260.1

Subsystem: Transport, Inner Membrane